Cell cycle organisation > mitosis and meiosis > meiotic recombination > meiotic crossover > class I interference-sensitive crossover pathway > transverse filament protein of synaptonemal complex (ZYP1/ZIP1)
Setaria viridis, MapMan bin assignment (PLAZA 5.0)

Identifier: 13.3.5.5.1.3
Parent bin: Cell cycle organisation > mitosis and meiosis > meiotic recombination > meiotic crossover > class I interference-sensitive crossover pathway

Genes assigned to this bin (1):
- LOC117865366 (synaptonemal complex protein ZEP1)
